CTP biosynthesis via salvage pathway in Clostridium acidisoli DSM 12555

Class: Pyrimidine metabolism. Proteins placed by automatic annotation (unreviewed entries).

Sub-pathway: CTP from cytidine
Step 1 of 3: uridine/cytidine kinase (EC 2.7.1.48). Genes: udk (SAMN02745134_01324, A0A1W1XCB2)
  cytidine + ATP = CMP + ADP + H(+) [RHEA:24674]
  uridine + ATP = UMP + ADP + H(+) [RHEA:16825]
